MapMan bin: Protein biosynthesis > translation initiation > Pre-Initiation Complex (PIC) module > eIF2 Met-tRNA binding factor activity > eIF2-GDP recycling complex (eIF2B) > component eIF2B-alpha
Species: Cucumis sativus L.
Database: MapMan bin assignment (PLAZA 5.0)
Identifier: 17.4.1.2.3.1
Parent bin: Protein biosynthesis > translation initiation > Pre-Initiation Complex (PIC) module > eIF2 Met-tRNA binding factor activity > eIF2-GDP recycling complex (eIF2B)

Genes assigned to this bin (1):
- CsaV3_7G033970
